A KEGG organism pathway
Organism: Tunturiibacter gelidiferens (Prokaryotes > Bacteria > Acidobacteriota > Tunturiibacter)
The steps and any description are KEGG's general ones. This genome's genes are matched to them by orthology.
Only part of this genome's gene assignments is listed here.

[Reactions]
- D-Glucose 1-phosphate => dTDP-glucose. dTTP + D-Glucose 1-phosphate <=> Diphosphate + dTDP-glucose (R02328, EC 2.7.7.24). Catalysed by glucose-1-phosphate thymidylyltransferase: rfbA (RBB81_07085).
- dTDP-glucose => dTDP-4-oxo-6-deoxy-D-glucose. dTDP-glucose <=> dTDP-4-oxo-6-deoxy-D-glucose + H2O (R06513, EC 4.2.1.46). Catalysed by dTDP-glucose 4,6-dehydratase: RBB81_15570.

The pathway described above: Acarbose and validamycin biosynthesis - Tunturiibacter gelidiferens
KEGG pathway tgi00525
Class: Metabolism > Biosynthesis of other secondary metabolites
